N-acetylmuramate degradation in Actinomadura coerulea

Class: Amino-sugar metabolism. Proteins placed by automatic annotation (unreviewed entries).

Member: N-acetylmuramic acid 6-phosphate etherase (EC 4.2.1.126). Genes: murQ (BKA00_004488, A0A7X0G1N4)
  N-acetyl-D-muramate 6-phosphate + H2O = N-acetyl-D-glucosamine 6-phosphate + (R)-lactate [RHEA:26410]
